A KEGG organism pathway
Organism: Shewanella xiamenensis (Prokaryotes > Bacteria > other Gammaproteobacteria > Shewanella)
The steps and any description are KEGG's general ones. This genome's genes are matched to them by orthology.

Reactions:
  D-Glucose 1-phosphate => dTDP-glucose. dTTP + D-Glucose 1-phosphate <=> Diphosphate + dTDP-glucose (R02328, EC 2.7.7.24). Catalysed by glucose-1-phosphate thymidylyltransferase: rfbA (MKD32_06890), rfbA (MKD32_06995).
  dTDP-glucose => dTDP-4-oxo-6-deoxy-D-glucose. dTDP-glucose <=> dTDP-4-oxo-6-deoxy-D-glucose + H2O (R06513, EC 4.2.1.46). Catalysed by dTDP-glucose 4,6-dehydratase: rfbB (MKD32_06885).

Compounds on the reference map, across all species:
D-Glucose 1-phosphate; dTDP-glucose; dTDP-4-amino-4,6-dideoxy-D-glucose; Acarbose; dTDP-4-oxo-6-deoxy-D-glucose; Validamycin A; 2-epi-5-epi-Valiolone; 2-epi-5-epi-Valiolone 7-phosphate; 5-epi-Valiolone 7-phosphate; 5-epi-Valiolone; 2-Keto-5-epi-valiolone; Valienone; Valienone 7-phosphate; Salbostatin; Cetoniacytone A; Validoxylamine A; alpha-D-Sedoheptulopyranose 7-phosphate; Acarbose 7IV-phosphate; 5-epi-Valiolol 7-phosphate; 1-epi-Valienol 7-phosphate; 1,7-Diphospho-1-epi-valienol; NDP-1-epi-valienol 7-phosphate; dTDP-acarviose-7-phosphate; 1-epi-Valienol 1-phosphate; NDP-1-epi-valienol; Salbostatin 6'-phosphate; Validamine 7-phosphate; Validone 7-phosphate; Validoxylamine A 7'-phosphate; 2-Amino-5-epi-valiolone; 2-Aminovalienone; Cetoniacytone B; Validamycin B; Valienol 1-phosphate; GDP-valienol; Valienol 7-phosphate

This pathway is Acarbose and validamycin biosynthesis - Shewanella xiamenensis.
KEGG pathway sxm00525
Class: Metabolism > Biosynthesis of other secondary metabolites

Related pathways:
  Pentose phosphate pathway; Amino sugar and nucleotide sugar metabolism
